Gut microbiome atlas model msp_0009: Phenylalanine metabolism
Organism: [Clostridium] bolteae (metagenomic species pangenome msp_0009)
18 reactions.
The model file names no subsystems; reactions are grouped by the subsystem or pathway that their identifiers have in BiGG, VMH, KEGG or MetaCyc, so a group may be only a fragment of its pathway.

reaction | equation | compartment | EC | gene rule | PMID
acetaldehyde:NAD+ oxidoreductase (CoA-acetylating) | NAD + CoA + Acetaldehyde -> NADH + Acetyl-CoA + H+ | cytosol | 1.2.1.10 | - | -
L-Phenylalanine:2-oxoglutarate aminotransferase | 2-Oxoglutarate + L-Phenylalanine <-> L-Glutamate + Phenylpyruvate | cytosol | 2.6.1.1, 2.6.1.1, 2.6.1.9, 2.6.1.5, 2.6.1.57, 2.6.1.58, 2.6.1.9 | - | -
Phenylpyruvate:oxygen oxidoreductase (hydroxylating,decarboxylating) | O2 + Phenylpyruvate -> CO2 + 2-Hydroxyphenylacetate | cytosol | 1.13.11.27 | - | -
D-Phenylalanine:2-oxoglutarate aminotransferase | 2-Oxoglutarate + D-Phenylalanine <-> Phenylpyruvate + D-Glutamate | cytosol | 2.6.1.21 | - | -
4-hydroxy-2-oxopentanoate pyruvate-lyase | Pyruvate + Acetaldehyde <-> 4-Hydroxy-2-oxovalerate | cytosol | 4.1.3.39 | - | -
Succinyl-CoA:acetyl-CoA C-acyltransferase | CoA + 3-Oxoadipyl-CoA -> Acetyl-CoA + Succinyl-CoA | cytosol | 2.3.1.16, 2.3.1.174 | - | -
N-Benzoylglycine amidohydrolase | H2O + Hippurate <-> Glycine + Benzoate | cytosol | 3.5.1.32 | - | -
S-Adenosyl-L-methionine:caffeoyl-CoA 3-O-methyltransferase | S-Adenosyl-L-methionine + Caffeoyl-CoA -> S-Adenosyl-homocysteine + H+ + Feruloyl-CoA | cytosol | 2.1.1.104 | - | -
Phenylpropanoate:NAD+ delta2-oxidoreductase | NADH + H+ + (E)-Cinnamate -> NAD + Phenylpropanoate | cytosol | 1.3.1.31 | - | -
3-phenylpropanoate,NADH:oxygen oxidoreductase (2,3-hydroxylating) | NADH + O2 + H+ + Phenylpropanoate -> NAD + cis-3-(3-carboxyethyl)-3,5-cyclohexadiene-1,2-diol | cytosol | 1.14.12.19, 1.14.12.- | - | -
Phenylglyoxylate:NAD+ oxidoreductase | NAD + CoA + Benzoylformate -> NADH + CO2 + Benzoyl-CoA | cytosol | 1.2.1.58 | - | -
2-phenylacetamide amidohydrolase | H2O + H+ + 2-Phenylacetamide <-> NH3 + PACT | cytosol | 3.5.1.4 | - | -
Phenylacetate:CoA ligase | ATP + CoA + PACT -> PPi + AMP + Phenylacetyl-CoA | cytosol | 6.2.1.30 | - | -
Phenethylamine:oxygen oxidoreductase (deaminating) | H2O + O2 + Phenethylamine -> NH3 + H2O2 + alpha-Tolualdehyde | cytosol | 1.4.3.21, 1.4.3.4, 1.4.3.6 | - | -
Phenylethylalcohol:NAD+ oxidoreductase | NADH + H+ + alpha-Tolualdehyde -> NAD + 2-phenylethanol | cytosol | 1.1.1.90 | - | -
trans-Cinnamate,NADH:oxygen oxidoreductase (2,3-hydroxylating) | NADH + O2 + H+ + (E)-Cinnamate -> NAD + cis-3-(3-Carboxyethenyl)-3,5-cyclohexadiene-1,2-diol | cytosol | 1.14.12.19, 1.14.12.- | - | -
(S)-3-hydroxyacyl-CoA:NAD+ oxidoreductase | NADH + H+ + 3-Oxoadipyl-CoA -> NAD + (3S)-3-Hydroxyadipyl-CoA | cytosol | 1.1.1.35 | - | -
(3S)-3-hydroxyacyl-CoA hydro-lyase | H2O + 5-Carboxy-2-pentenoyl-CoA -> (3S)-3-Hydroxyadipyl-CoA | cytosol | 4.2.1.17 | - | -